A KEGG organism pathway
Organism: Equus przewalskii (Przewalski's horse) (Eukaryotes > Animals > Mammals > Perissodactyla)
Projected from a reference pathway through KEGG orthologs, so not all of it need apply to this organism.

Interactions and regulation (reference wiring, genes placed by orthology)
TNF activates TNFRSF1A.
TNFRSF1A activates TRADD.
TNFRSF1A dissociates from BAG4.
TRAF2/TRAF5 activates MAP3K7, MAP3K14 and BIRC3/BIRC2.
BIRC3/BIRC2 ubiquitinates RIPK1.
RIPK1 activates IKBKG.
MAP3K7 phosphorylates MAP2K4/MAP2K7, MAP2K3/MAP2K6 and IKBKB.
MAP2K3/MAP2K6 phosphorylates MAPK14 group (MAPK14, MAPK13, MAPK12, MAPK11).
MAPK14 group activates CEBPD.
MAPK14 group acts indirectly on RPS6KA5/RPS6KA4.
RPS6KA5/RPS6KA4 activates CREB1 group (CREB1, CREB3L1, CREB3, CREB3L2, CREB3L4, ATF2, ATF4, CREB5, ATF6B).
MAP2K4/MAP2K7 phosphorylates MAPK8/MAPK10/MAPK9.
MAPK8/MAPK10/MAPK9 acts indirectly on FOS.
MAPK8/MAPK10/MAPK9 activates ITCH by phosphorylation.
ITCH inhibits CFLAR.
CFLAR inhibits CASP8/CASP10.
CASP8/CASP10 activates CASP7 and CASP3.
IKBKB phosphorylates NFKBIA.
NFKBIA dissociates from RELA/NFKB1.
RELA/NFKB1 induces expression of CFLAR.
MAP3K14 phosphorylates CHUK.
MAP3K5 activates MAP2K4/MAP2K7.
MAP3K8 activates MAP2K4/MAP2K7.
MAP3K8 phosphorylates MAP2K1.
MAP2K1 phosphorylates MAPK3/MAPK1.
MAPK3/MAPK1 acts indirectly on RPS6KA5/RPS6KA4.
RIPK1 binds RIPK3.
RIPK3 phosphorylates MLKL.
MLKL activates PGAM5.
RIPK1 activates FADD by phosphorylation.
FADD activates CASP8/CASP10.
PGAM5 activates DNM1L by dephosphorylation.
TRAF2 activates MAP3K14 and BIRC3/BIRC2.
MAP3K14 phosphorylates IKBKG/IKBKB/CHUK.
IKBKG/IKBKB/CHUK phosphorylates NFKBIA.
BIRC3/BIRC2 activates RIPK1.
RIPK1 activates MAP2K3.
MAP2K3 phosphorylates MAPK14 group.

Genes
TNF (103562469): tumor necrosis factor [K03156]
TNFRSF1A (103546993): TNF receptor superfamily member 1A [K03158]
BAG4 (103540558): BCL2 associated athanogene 4 [K09558]
TRADD (103542683): TNFRSF1A associated via death domain [K03171]
TRAF2 (103567822): TNF receptor associated factor 2 [K03173; EC 2.3.2.27]
TRAF5 (103551972): TNF receptor associated factor 5 [K09849]
RIPK1 (103556321): receptor interacting serine/threonine kinase 1 [K02861; EC 2.7.11.1]
BIRC3 (103552625): baculoviral IAP repeat containing 3 [K16060]
BIRC2 (103552627): baculoviral IAP repeat containing 2 [K16060]
MAP3K7 (103548805): mitogen-activated protein kinase kinase kinase 7 [K04427; EC 2.7.11.25]
TAB1 (103542619): TGF-beta activated kinase 1 (MAP3K7) binding protein 1 [K04403]
TAB2 (103548723): TGF-beta activated kinase 1/MAP3K7 binding protein 2 [K04404]
TAB3 (103565693): TGF-beta activated kinase 1/MAP3K7 binding protein 3 [K12793]
MAP2K4 (103567795): dual specificity mitogen-activated protein kinase kinase 4-like [K04430; EC 2.7.12.2]
MAP2K7 (103543808): mitogen-activated protein kinase kinase 7 [K04431; EC 2.7.12.2]
MAPK8 (103549414): mitogen-activated protein kinase 8 [K04440; EC 2.7.11.24]
MAPK10 (103553980): mitogen-activated protein kinase 10 [K04440; EC 2.7.11.24]
MAPK9 (103567629): mitogen-activated protein kinase 9 [K04440; EC 2.7.11.24]
FOS (103548618): Fos proto-oncogene, AP-1 transcription factor subunit [K04379]
ITCH (103553776): itchy E3 ubiquitin protein ligase [K05632; EC 2.3.2.26]
CFLAR (103565999): CASP8 and FADD like apoptosis regulator [K04724]
MAP2K3 (103563092): mitogen-activated protein kinase kinase 3 [K04432; EC 2.7.12.2]
MAP2K6 (103564566): mitogen-activated protein kinase kinase 6 [K04433; EC 2.7.12.2]
MAPK14 (103565534): mitogen-activated protein kinase 14 [K04441; EC 2.7.11.24]
MAPK13 (103563198): mitogen-activated protein kinase 13 [K04441; EC 2.7.11.24]
MAPK12 (103559485): mitogen-activated protein kinase 12 [K04441; EC 2.7.11.24]
MAPK11 (103559491): mitogen-activated protein kinase 11 [K04441; EC 2.7.11.24]
CEBPD (103556067): CCAAT/enhancer binding protein delta [K10048]
MAP3K5 (103556363): mitogen-activated protein kinase kinase kinase 5 [K04426; EC 2.7.11.25]
MAP3K14 (103554685): mitogen-activated protein kinase kinase kinase 14 [K04466; EC 2.7.11.25]
IKBKG (103543979): NF-kappa-B essential modulator-like [K07210]
IKBKB (103562903): inhibitor of nuclear factor kappa [K07209; EC 2.7.11.10]
CHUK (103567228): conserved helix-loop-helix ubiquitous kinase [K04467; EC 2.7.11.10]
NFKBIA (103546400): NFKB inhibitor alpha [K04734]
RELA (103543692): RELA proto-oncogene, NF-kB subunit [K04735]
NFKB1 (103556719): nuclear factor kappa [K02580]
MAP3K8 (103541518): mitogen-activated protein kinase kinase kinase 8 [K04415; EC 2.7.11.25]
MAP2K1 (103549630): mitogen-activated protein kinase kinase 1 [K04368; EC 2.7.12.2]
MAPK3 (103547261): mitogen-activated protein kinase 3 [K04371; EC 2.7.11.24]
MAPK1 (103562408): mitogen-activated protein kinase 1 [K04371; EC 2.7.11.24]
RPS6KA5 (103558014): ribosomal protein S6 kinase A5 [K04445; EC 2.7.11.1]
RPS6KA4 (103540318): ribosomal protein S6 kinase A4 [K16510; EC 2.7.11.1]
CREB1 (103548908): cAMP responsive element binding protein 1 [K05870]
CREB3L1 (103566499): cAMP responsive element binding protein 3 like 1 [K09048]
CREB3 (103560297): cAMP responsive element binding protein 3 [K09048]
CREB3L2 (103564266): cAMP responsive element binding protein 3 like 2 [K09048]
CREB3L4 (103555399): cAMP responsive element binding protein 3 like 4 [K09048]
ATF2 (103553756): activating transcription factor 2 [K04450]
ATF4 (103565289): activating transcription factor 4 [K04374]
CREB5 (103549839): cAMP responsive element binding protein 5 [K09047]
ATF6B (103563297): activating transcription factor 6 beta [K09049]
RIPK3 (103561048): receptor interacting serine/threonine kinase 3 [K08847; EC 2.7.11.1]
MLKL (103560158): mixed lineage kinase domain like pseudokinase [K08849; EC 2.7.11.1]
PGAM5 (103561636): PGAM family member 5, mitochondrial serine/threonine protein phosphatase [K15637; EC 3.1.3.16]
DNM1L (103552054): dynamin 1 like [K17065; EC 3.6.5.5]
FADD (103566999): Fas associated via death domain [K02373]
CASP8 (103565685): caspase 8 [K04398; EC 3.4.22.61]
CASP10 (103566002): caspase 10 [K04400; EC 3.4.22.63]
CASP7 (103540204): caspase 7 [K04397; EC 3.4.22.60]
CASP3 (103549132): caspase 3 [K02187; EC 3.4.22.56]
103543272: C-C motif chemokine 2 [K14624]
CCL5 (103554508): C-C motif chemokine ligand 5 [K12499]
CCL20 (103546383): C-C motif chemokine ligand 20 [K14625]
103565789: growth-regulated alpha protein-like [K05505]
103565792: uncharacterized LOC103565792 [K05505]
CXCL6 (103566767): C-X-C motif chemokine 6 [K05506]
CXCL10 (103562216): C-X-C motif chemokine ligand 10 [K12671]
CX3CL1 (103564970): C-X3-C motif chemokine ligand 1 [K05508]
CSF1 (103557529): colony stimulating factor 1 [K05453]
CSF2 (103556575): colony stimulating factor 2 [K05427]
FAS (103558124): Fas cell surface death receptor [K04390]
IL18R1 (103562374): interleukin 18 receptor 1 [K05173]
JAG1 (103551777): jagged 1 [K06052]
IL1B (103544835): interleukin 1 beta [K04519]
IL6 (103561141): interleukin 6 [K05405]
IL15 (103549146): interleukin 15 [K05433]
LIF (103548085): leukemia inhibitory factor [K05419]
LTA (103562471): lymphotoxin alpha [K05468]
SOCS3 (103554055): suppressor of cytokine signaling 3 [K04696]
TNFAIP3 (103549048): TNF alpha induced protein 3 [K11859; EC 3.4.19.12]
TRAF1 (103550396): TNF receptor associated factor 1 [K03172]
JUNB (103540637): JunB proto-oncogene, AP-1 transcription factor subunit [K09028]
MMP3 (103552637): matrix metallopeptidase 3 [K01394; EC 3.4.24.17]
MMP9 (103551921): matrix metallopeptidase 9 [K01403; EC 3.4.24.35]
MMP14 (103556751): matrix metallopeptidase 14 [K07763; EC 3.4.24.80]
EDN1 (103552897): endothelin 1 [K16366]
VEGFC (103551779): vascular endothelial growth factor [K05449]

The pathway described above: TNF signaling pathway - Equus przewalskii (Przewalski's horse)
KEGG pathway epz04668
Class: Environmental Information Processing > Signal transduction

Tumor necrosis factor (TNF), as a critical cytokine, can induce a wide range of intracellular signal pathways including apoptosis and cell survival as well as inflammation and immunity. Activated TNF is assembled to a homotrimer and binds to its receptors (TNFR1, TNFR2) resulting in the trimerization of TNFR1 or TNFR2. TNFR1 is expressed by nearly all cells and is the major receptor for TNF (also called TNF-alpha). In contrast, TNFR2 is expressed in limited cells such as CD4 and CD8 T lymphocytes, endothelial cells, microglia, oligodendrocytes, neuron subtypes, cardiac myocytes, thymocytes and human mesenchymal stem cells. It is the receptor for both TNF and LTA (also called TNF-beta). Upon binding of the ligand, TNFR mediates the association of some adaptor proteins such as TRADD or TRAF2, which in turn initiate recruitment of signal transducers. TNFR1 signaling induces activation of many genes, primarily controlled by two distinct pathways, NF-kappa B pathway and the MAPK cascade, or apoptosis and necroptosis. TNFR2 signaling activates NF-kappa B pathway including PI3K-dependent NF-kappa B pathway and JNK pathway leading to survival.

Related pathways
MAPK signaling pathway; NF-kappa B signaling pathway; Ubiquitin mediated proteolysis; PI3K-Akt signaling pathway; Apoptosis
